N-acetylneuraminate degradation in Falsibacillus albus

Class: Amino-sugar metabolism. Proteins placed by automatic annotation (unreviewed entries).

Sub-pathway: D-fructose 6-phosphate from N-acetylneuraminate
Step 5 of 5: glucosamine-6-phosphate deaminase (EC 3.5.99.6). Genes: nagB (D9X91_05675, A0A3L7K1V8)
  alpha-D-glucosamine 6-phosphate + H2O = beta-D-fructose 6-phosphate + NH4(+) [RHEA:12172]
